Pectin degradation in Aureimonas flava

Class: Glycan metabolism. Proteins placed by automatic annotation (unreviewed entries).

Sub-pathway: 2-dehydro-3-deoxy-D-gluconate from pectin
Step 4 of 5: 5-dehydro-4-deoxy-D-glucuronate isomerase (EC 5.3.1.17). Genes: kduI (D3218_13910, A0A3A1WIS7)
  5-dehydro-4-deoxy-D-glucuronate = 3-deoxy-D-glycero-2,5-hexodiulosonate [RHEA:23896]
